One subsystem of EMBL GEMs Thermogemmatispora carboxidivorans PM5, a genome-scale metabolic model of Thermogemmatispora carboxidivorans PM5: 18 reactions and 21 genes.
The model file names no subsystems; reactions are grouped by the subsystem or pathway that their identifiers have in BiGG, VMH, KEGG or MetaCyc, so a group may be only a fragment of its pathway.

reaction | equation | compartment | EC | gene rule | PMID
3-hydroxyisobutyryl-CoA hydrolase | H2O + (S)-3-Hydroxyisobutyryl-CoA => Coenzyme A + H+ + 3-Hydroxy-2-methylpropanoate | cytosol | 3.1.2.4 | WP_052890792.1 | -
Acetolactate synthase | H+ + 2 Pyruvate => (S)-2-Acetolactate + CO2 | cytosol | 2.2.1.6 | (WP_052890609.1 and WP_081838583.1) or (WP_081838582.1 and WP_081838583.1) | -
Ketol-acid reductoisomerase (2,3-dihydroxy-3-methylbutanoate) | (R)-2,3-Dihydroxy-3-methylbutanoate + Nicotinamide adenine dinucleotide phosphate <=> (S)-2-Acetolactate + H+ + Nicotinamide adenine dinucleotide phosphate - reduced | cytosol | 1.1.1.86 | WP_052888516.1 | -
Acyl CoA dehydrogenase  isobutyryl CoA | O2 + 2 Isobutyryl-CoA => 2 H2O + 2 2-Methylprop-2-enoyl-CoA | cytosol | 1.3.99.2 | WP_052887649.1 or WP_052888446.1 | -
Dihydroxy-acid dehydratase (2,3-dihydroxy-3-methylbutanoate) | (R)-2,3-Dihydroxy-3-methylbutanoate => 3-Methyl-2-oxobutanoate + H2O | cytosol | 4.2.1.9 | WP_052890471.1 or WP_052890837.1 | -
2-isopropylmalate synthase | 3-Methyl-2-oxobutanoate + Acetyl-CoA + H2O => 3-Carboxy-3-hydroxy-4-methylpentanoate + Coenzyme A + H+ | cytosol | 2.3.3.13 | WP_052888517.1 or WP_081838961.1 | -
2-isopropylmalate hydratase | 2-Isopropylmaleate + H2O <=> 3-Carboxy-3-hydroxy-4-methylpentanoate | cytosol | 4.2.1.33 | WP_052890486.1 or (WP_052887889.1 and WP_081839147.1) or (WP_052890485.1 and WP_052890486.1) | -
Valine transaminase | 2-Oxoglutarate + L-Valine <=> 3-Methyl-2-oxobutanoate + L-Glutamate | cytosol | 2.6.1.6 | WP_052888674.1 or WP_052890643.1 or WP_081838584.1 | -
Isoleucine transaminase | 2-Oxoglutarate + L-Isoleucine <=> (S)-3-Methyl-2-oxopentanoate + L-Glutamate | cytosol | 2.6.1.42 | WP_052888674.1 or WP_052890643.1 or WP_081838584.1 | -
Leucine transaminase | 2-Oxoglutarate + L-Leucine <=> 4-Methyl-2-oxopentanoate + L-Glutamate | cytosol | 2.6.1.67 | WP_052888674.1 or WP_052890643.1 | -
Leucine transaminase (irreversible) | 4-Methyl-2-oxopentanoate + L-Glutamate => 2-Oxoglutarate + L-Leucine | cytosol | 2.6.1.67 | WP_052890643.1 or WP_081838584.1 | -
3-isopropylmalate dehydrogenase | 3-Carboxy-2-hydroxy-4-methylpentanoate + Nicotinamide adenine dinucleotide => 3-Carboxy-4-methyl-2-oxopentanoate + H+ + Nicotinamide adenine dinucleotide - reduced | cytosol | 1.1.1.85 | WP_052888280.1 | -
2-Oxo-4-methyl-3-carboxypentanoate decarboxylation | 3-Carboxy-4-methyl-2-oxopentanoate + H+ => 4-Methyl-2-oxopentanoate + CO2 | cytosol | 1.1.1.85 | WP_052888280.1 (can also be spontaneous) | -
3-isopropylmalate dehydratase | 3-Carboxy-2-hydroxy-4-methylpentanoate <=> 2-Isopropylmaleate + H2O | cytosol | 4.2.1.33 | WP_052890486.1 or (WP_052887889.1 and WP_081839147.1) or (WP_052890485.1 and WP_052890486.1) | -
L-threonine deaminase | L-Threonine => 2-Oxobutanoate + Ammonium | cytosol | 4.3.1.19 | WP_052891373.1 or WP_081839257.1 | -
2-aceto-2-hydroxybutanoate synthase | 2-Oxobutanoate + H+ + Pyruvate => (S)-2-Aceto-2-hydroxybutanoate + CO2 | cytosol | 2.2.1.6 | WP_081838582.1 and WP_081838583.1 | -
Ketol-acid reductoisomerase (2-Acetolactate) | (S)-2-Aceto-2-hydroxybutanoate + H+ + Nicotinamide adenine dinucleotide phosphate - reduced <=> (R)-2,3-Dihydroxy-3-methylpentanoate + Nicotinamide adenine dinucleotide phosphate | cytosol | 1.1.1.86 | WP_052888516.1 | -
Dihydroxy-acid dehydratase (2,3-dihydroxy-3-methylpentanoate) | (R)-2,3-Dihydroxy-3-methylpentanoate => (S)-3-Methyl-2-oxopentanoate + H2O | cytosol | 4.2.1.9 | WP_052890471.1 or WP_052890837.1 | -

Subsystem: Valine, leucine, and isoleucine metabolism